A KEGG organism pathway
Organism: Enterobacter pasteurii (Prokaryotes > Bacteria > Enterobacteria > Enterobacter)
Derived from the reference map by orthology, which does not show that the pathway is active here.

Reaction sequence 1
(1) beta-D-Glucose 6-phosphate => D-Glucono-1,5-lactone 6-phosphate. beta-D-Glucose 6-phosphate + NADP+ <=> D-Glucono-1,5-lactone 6-phosphate + NADPH + H+ (R02736, EC 1.1.1.363, 1.1.1.49). Catalysed by glucose-6-phosphate 1-dehydrogenase: zwf (HWQ17_22290). Alternatively: beta-D-Glucose 6-phosphate + NAD+ <=> D-Glucono-1,5-lactone 6-phosphate + NADH + H+ (R10907, EC 1.1.1.363). Catalysed by glucose-6-phosphate 1-dehydrogenase: zwf.
(2) D-Glucono-1,5-lactone 6-phosphate => 6-Phospho-D-gluconate. D-Glucono-1,5-lactone 6-phosphate + H2O <=> 6-Phospho-D-gluconate (R02035, EC 3.1.1.31). Catalysed by 6-phosphogluconolactonase: pgl (HWQ17_06040), HWQ17_10050.
(3) 6-Phospho-D-gluconate => D-Ribulose 5-phosphate. 6-Phospho-D-gluconate + NADP+ <=> D-Ribulose 5-phosphate + CO2 + NADPH + H+ (R01528, EC 1.1.1.44). Catalysed by 6-phosphogluconate dehydrogenase: gndA (HWQ17_21340). Alternatively: 6-Phospho-D-gluconate + NAD+ <=> D-Ribulose 5-phosphate + CO2 + NADH + H+ (R10221, EC 1.1.1.343). Catalysed by 6-phosphogluconate dehydrogenase: gndA.
(4) D-Ribulose 5-phosphate <=> D-Xylulose 5-phosphate (R01529, EC 5.1.3.1). Catalysed by ribulose-phosphate 3-epimerase: rpe (HWQ17_15105).
(5) From the product of step 3: D-Ribulose 5-phosphate <=> D-Ribose 5-phosphate. D-Ribose 5-phosphate <=> D-Ribulose 5-phosphate (R01056, EC 5.3.1.6). Catalysed by ribose 5-phosphate isomerase A: rpiA (HWQ17_17495).
(6) D-Ribose 5-phosphate + D-Xylulose 5-phosphate <=> Sedoheptulose 7-phosphate + D-Glyceraldehyde 3-phosphate. Sedoheptulose 7-phosphate + D-Glyceraldehyde 3-phosphate <=> D-Ribose 5-phosphate + D-Xylulose 5-phosphate (R01641, EC 2.2.1.1). Catalysed by transketolase: tkt (HWQ17_17455), HWQ17_18775, HWQ17_18780, tkt (HWQ17_19845), HWQ17_20335, HWQ17_20340.
(7) Sedoheptulose 7-phosphate + D-Glyceraldehyde 3-phosphate <=> D-Erythrose 4-phosphate + D-Fructose 6-phosphate (R08575, EC 2.2.1.2). Catalysed by transaldolase: tal (HWQ17_09235), tal (HWQ17_19850).
(8) D-Erythrose 4-phosphate + D-Xylulose 5-phosphate <=> D-Fructose 6-phosphate + D-Glyceraldehyde 3-phosphate. D-Fructose 6-phosphate + D-Glyceraldehyde 3-phosphate <=> D-Erythrose 4-phosphate + D-Xylulose 5-phosphate (R01067, EC 2.2.1.1). Catalysed by transketolase: tkt, HWQ17_18775, HWQ17_18780, HWQ17_20335, HWQ17_20340.
(9) D-Fructose 6-phosphate <=> alpha-D-Glucose 6-phosphate. alpha-D-Glucose 6-phosphate <=> D-Fructose 6-phosphate (R13199, EC 5.3.1.9). Catalysed by glucose-6-phosphate isomerase: pgi (HWQ17_11665).
(10) alpha-D-Glucose 6-phosphate <=> beta-D-Glucose 6-phosphate (R02739, EC 5.3.1.9). Catalysed by glucose-6-phosphate isomerase: pgi.

Reaction sequence 2
(1) beta-D-Glucose 6-phosphate => D-Glucono-1,5-lactone 6-phosphate. Reaction R02736 (zwf), as in step 1 of reaction sequence 1.
(2) D-Glucono-1,5-lactone 6-phosphate => 6-Phospho-D-gluconate. Reaction R02035 (pgl, HWQ17_10050), as in step 2 of reaction sequence 1.
(3) 6-Phospho-D-gluconate => 2-Dehydro-3-deoxy-6-phospho-D-gluconate. 6-Phospho-D-gluconate <=> 2-Dehydro-3-deoxy-6-phospho-D-gluconate + H2O (R02036, EC 4.2.1.12). Catalysed by phosphogluconate dehydratase: edd (HWQ17_22295).
(4) 2-Dehydro-3-deoxy-6-phospho-D-gluconate <=> D-Glyceraldehyde 3-phosphate + Pyruvate (R05605, EC 4.1.2.14). Catalysed by 2-dehydro-3-deoxyphosphogluconate aldolase / (4S)-4-hydroxy-2-oxoglutarate aldolase: kdgA (HWQ17_22300).

Reaction sequence 3 (genes listed for only part of it)
(1) D-Ribulose 5-phosphate + Formaldehyde <=> D-arabino-Hex-3-ulose 6-phosphate. Reaction R05338. No gene is listed for this step.
(2) D-arabino-Hex-3-ulose 6-phosphate <=> D-Fructose 6-phosphate. Reaction R05339. No gene is listed for this step.
(3) D-Fructose 6-phosphate => D-Fructose 1,6-bisphosphate. ATP + D-Fructose 6-phosphate <=> ADP + D-Fructose 1,6-bisphosphate (R00756, EC 2.7.1.11). Catalysed by 6-phosphofructokinase 1: pfkA (HWQ17_13850); 6-phosphofructokinase 2: pfkB (HWQ17_03620).
(4) D-Fructose 1,6-bisphosphate <=> D-Glyceraldehyde 3-phosphate. D-Fructose 1,6-bisphosphate <=> Glycerone phosphate + D-Glyceraldehyde 3-phosphate (R01068, EC 4.1.2.13). Catalysed by fructose-bisphosphate aldolase, class II: fbaA (HWQ17_17470); fructose-bisphosphate aldolase, class I: fbaB (HWQ17_21070).

Further reactions
- D-Ribose 5-phosphate <=> 5-Phospho-alpha-D-ribose 1-diphosphate. ATP + D-Ribose 5-phosphate <=> AMP + 5-Phospho-alpha-D-ribose 1-diphosphate (R01049, EC 2.7.6.1). Catalysed by ribose-phosphate pyrophosphokinase: prs (HWQ17_00270).
- 2-Dehydro-3-deoxy-D-gluconate => 2-Dehydro-3-deoxy-6-phospho-D-gluconate. ATP + 2-Dehydro-3-deoxy-D-gluconate <=> ADP + 2-Dehydro-3-deoxy-6-phospho-D-gluconate (R01541, EC 2.7.1.45). Catalysed by 2-dehydro-3-deoxygluconokinase: HWQ17_11985, HWQ17_14475.
- D-Fructose 1,6-bisphosphate => D-Fructose 6-phosphate. D-Fructose 1,6-bisphosphate + H2O <=> D-Fructose 6-phosphate + Orthophosphate (R00762, EC 3.1.3.11). Catalysed by fructose-1,6-bisphosphatase II: glpX (HWQ17_13890); fructose-1,6-bisphosphatase I: fbp (HWQ17_10125).
- alpha-D-Glucose 6-phosphate <=> beta-D-Fructose 6-phosphate (R02740, EC 5.3.1.9). Catalysed by glucose-6-phosphate isomerase: pgi.
- D-Gluconic acid => 6-Phospho-D-gluconate. ATP + D-Gluconic acid <=> ADP + 6-Phospho-D-gluconate (R01737, EC 2.7.1.12). Catalysed by gluconokinase: gntK (HWQ17_14885).
- D-Gluconic acid <=> 2-Keto-D-gluconic acid. D-Gluconic acid + NADP+ <=> 2-Keto-D-gluconic acid + NADPH + H+ (R01739, EC 1.1.1.215). Catalysed by glyoxylate/hydroxypyruvate/2-ketogluconate reductase: ghrB (HWQ17_11995).
- D-Ribose <=> D-Ribose 5-phosphate. ATP + D-Ribose <=> ADP + D-Ribose 5-phosphate (R01051, EC 2.7.1.15). Catalysed by ribokinase: rbsK (HWQ17_13495).
- alpha-D-Ribose 1-phosphate <=> D-Ribose 5-phosphate (R01057, EC 5.4.2.2, 5.4.2.7). Catalysed by phosphoglucomutase: pgm (HWQ17_06350); phosphopentomutase: deoB (HWQ17_09375).
- 2-Deoxy-D-ribose 1-phosphate <=> 2-Deoxy-D-ribose 5-phosphate (R02749, EC 5.4.2.7). Catalysed by phosphopentomutase: deoB.
- 2-Deoxy-D-ribose 5-phosphate <=> D-Glyceraldehyde 3-phosphate. 2-Deoxy-D-ribose 5-phosphate <=> D-Glyceraldehyde 3-phosphate + Acetaldehyde (R01066, EC 4.1.2.4). Catalysed by deoxyribose-phosphate aldolase: deoC (HWQ17_09385).
- Deoxyribose <=> 2-Deoxy-D-ribose 5-phosphate. 2-Deoxy-D-ribose 5-phosphate + ADP <=> Deoxyribose + ATP (R02750, EC 2.7.1.15). Catalysed by ribokinase: rbsK.
- D-Glucose => D-Glucono-1,5-lactone. D-Glucose + Ubiquinone <=> D-Glucono-1,5-lactone + Ubiquinol (R06620, EC 1.1.5.2). Catalysed by quinoprotein glucose dehydrogenase: HWQ17_02445, HWQ17_08725.
- D-Ribose 1,5-bisphosphate => 5-Phospho-alpha-D-ribose 1-diphosphate. D-Ribose 1,5-bisphosphate + ATP <=> 5-Phospho-alpha-D-ribose 1-diphosphate + ADP (R06836, EC 2.7.4.23). Catalysed by ribose 1,5-bisphosphokinase: phnN (HWQ17_11340).

This pathway is Pentose phosphate pathway - Enterobacter pasteurii.
KEGG pathway ept00030
Class: Metabolism > Carbohydrate metabolism

Modules complete in this genome
- Glucuronate degradation, glucuronate => pyruvate + glyceraldehyde-3P (M00061)
- Pentose phosphate pathway (Pentose phosphate cycle) (M00004)
- PRPP biosynthesis, ribose-5P => PRPP (M00005)
- Pentose phosphate pathway, oxidative phase, glucose-6P => ribulose-5P (M00006)
- Pentose phosphate pathway, non-oxidative phase, fructose-6P => ribose-5P (M00007)
- Entner-Doudoroff pathway, glucose-6P => glyceraldehyde-3P + pyruvate (M00008)
- Galacturonate degradation, bacteria, galacturonate => pyruvate + glyceraldehyde-3P (M00631)
